# Vesicle trafficking > endocytic trafficking > Retromer-mediated protein recycling > Retromer complex > component VPS29

Organism: Brassica napus
Source: MapMan bin assignment (PLAZA 5.0)

Genes assigned to this bin (4):
C03p72020, A06p19840, C03p66970, A06p27290

Identifier: 22.4.2.1.2
Parent bin: Vesicle trafficking > endocytic trafficking > Retromer-mediated protein recycling > Retromer complex
